A KEGG organism pathway
Organism: Phaeobacter porticola (Prokaryotes > Bacteria > Alphaproteobacteria > Phaeobacter)
Derived from the reference map by orthology, which does not show that the pathway is active here.

Reaction sequence 1
1. D-Glucose 1-phosphate => dTDP-glucose. dTTP + D-Glucose 1-phosphate <=> Diphosphate + dTDP-glucose (R02328, EC 2.7.7.24). Catalysed by glucose-1-phosphate thymidylyltransferase: rfbA (PhaeoP97_04015).
2. dTDP-glucose => dTDP-4-oxo-6-deoxy-D-glucose. dTDP-glucose <=> dTDP-4-oxo-6-deoxy-D-glucose + H2O (R06513, EC 4.2.1.46). Catalysed by dTDP-glucose 4,6-dehydratase: rffG (PhaeoP97_04013).
3. dTDP-4-oxo-6-deoxy-D-glucose <=> dTDP-4-dehydro-beta-L-rhamnose (R06514, EC 5.1.3.13). Catalysed by dTDP-4-dehydrorhamnose 3,5-epimerase: rfbC_1 (PhaeoP97_00698), rfbC_2 (PhaeoP97_04012).
4. dTDP-4-dehydro-beta-L-rhamnose => dTDP-L-rhamnose. dTDP-L-rhamnose + NADP+ <=> dTDP-4-dehydro-beta-L-rhamnose + NADPH + H+ (R02777, EC 1.1.1.133). Catalysed by dTDP-4-dehydrorhamnose reductase: rfbD (PhaeoP97_04014).

Further reactions
- D-Glucose 1-phosphate <=> D-Glucose 6-phosphate (R08639, EC 5.4.2.2). Catalysed by phosphomannomutase / phosphoglucomutase: algC (PhaeoP97_02305).
- 1D-myo-Inositol 3-phosphate => myo-Inositol. 1D-myo-Inositol 3-phosphate + H2O <=> myo-Inositol + Orthophosphate (R01187, EC 3.1.3.25). Catalysed by myo-inositol-1(or 4)-monophosphatase: suhB1 (PhaeoP97_01167), suhB2 (PhaeoP97_03259).
- myo-Inositol => 2,4,6/3,5-Pentahydroxycyclohexanone. myo-Inositol + NAD+ <=> 2,4,6/3,5-Pentahydroxycyclohexanone + NADH + H+ (R01183, EC 1.1.1.18). Catalysed by myo-inositol 2-dehydrogenase / D-chiro-inositol 1-dehydrogenase: idhA (PhaeoP97_02471).
- D-Glucose => D-Glucose 6-phosphate. ATP + D-Glucose <=> ADP + D-Glucose 6-phosphate (R00299, EC 2.7.1.2). Catalysed by glucokinase: glk (PhaeoP97_02814).

This pathway is Streptomycin biosynthesis - Phaeobacter porticola.
KEGG pathway php00521
Class: Metabolism > Biosynthesis of other secondary metabolites

Modules complete in this genome
- dTDP-L-Rha biosynthesis, Glc-1P => dTDP-L-Rha (M00793)
